Organism: Natrinema halophilum. Proteins placed by automatic annotation (unreviewed entries).

Sub-pathway: CoA from (R)-pantothenate
Step 3 of 5: phosphopantothenoylcysteine decarboxylase (EC 4.1.1.36); phosphopantothenate--cysteine ligase (CTP) (EC 6.3.2.5). Genes: coaBC (HYG82_18650, A0A7D5H4L0)
  N-[(R)-4-phosphopantothenoyl]-L-cysteine + H(+) = (R)-4'-phosphopantetheine + CO2 [RHEA:16793]
  (R)-4'-phosphopantothenate + L-cysteine + CTP = N-[(R)-4-phosphopantothenoyl]-L-cysteine + CMP + diphosphate + H(+) [RHEA:19397]
Step 4 of 5: pantetheine-phosphate adenylyltransferase (EC 2.7.7.3). Genes: coaD (HYG82_07045, A0A7D5KIK3)
  (R)-4'-phosphopantetheine + ATP + H(+) = 3'-dephospho-CoA + diphosphate [RHEA:19801]

Not placed at a step:
Member: 3-methyl-2-oxobutanoate hydroxymethyltransferase (EC 2.1.2.11). Genes: panB (HYG82_04630, A0A7D5KWX5)
  (6R)-5,10-methylene-5,6,7,8-tetrahydrofolate + 3-methyl-2-oxobutanoate + H2O = 2-dehydropantoate + (6S)-5,6,7,8-tetrahydrofolate [RHEA:11824]
Member: 2-dehydropantoate 2-reductase (EC 1.1.1.169). Genes: HYG82_12910 (A0A7D5KL81)
  (R)-pantoate + NADP(+) = 2-dehydropantoate + NADPH + H(+) [RHEA:16233]
  (R)-pantoate + NAD(+) = 2-dehydropantoate + NADH + H(+) [RHEA:61292]
Member: aspartate 1-decarboxylase (EC 4.1.1.11). Genes: mfnA (HYG82_19550, A0A7D5GJS3)
  L-aspartate + H(+) = beta-alanine + CO2 [RHEA:19497]
Member: 4-phosphopantoate--beta-alanine ligase (EC 6.3.2.36). Genes: HYG82_09005 (A0A7D5KKF1)
  (R)-4-phosphopantoate + beta-alanine + ATP = (R)-4'-phosphopantothenate + AMP + diphosphate + H(+) [RHEA:27930]
Member: pantoate kinase (EC 2.7.1.169). Genes: HYG82_09035 (A0A7D5K664)
  (R)-pantoate + ATP = (R)-4-phosphopantoate + ADP + H(+) [RHEA:28246]
Member: GTP-dependent dephospho-CoA kinase (EC 2.7.1.237). Genes: HYG82_10240 (A0A7D5GKE5)
  3'-dephospho-CoA + GTP = GDP + CoA + H(+) [RHEA:61156]

Pathway: coenzyme A biosynthesis (cofactor biosynthesis) in Natrinema halophilum.
